Organism: Mus musculus (translated from human by orthology)
Evidence: text mining, prediction, high-throughput screens or automatic expansion of pathway diagrams; not curated as such by hand

Text-mined or predicted regulation:
Transcription factors without a cited paper, each regulates transcription of [this gene product]: Cebpa, Egr1, Prdm14, Znf263 [PAZAR, DoRothEA confidence D]; Ctcf, Hnf4a [ENCODE-distal, PAZAR, DoRothEA confidence D]; Ep300, Hdac2, Hey1, Myc, Rad21, Rxra, Sp1, Tbp, Tcf4, Usf1 [ENCODE-distal]; Sp4 [JASPAR, ReMap, DoRothEA confidence C]; Tfap2c [JASPAR, PAZAR, DoRothEA confidence C]

Target: Rtbdn
Identifier: Q8QZY4
Protein name: Retbindin